MapMan bin: Cell wall organisation > cutin and suberin > biosynthesis regulation > transcription factor (SHN)
Species: Manihot esculenta
Database: MapMan bin assignment (MapMan store resource 540)
Identifier: 21.9.3.1
Parent bin: Cell wall organisation > cutin and suberin > biosynthesis regulation

Genes assigned to this bin (5):
LOC110604056 LOC110612524 LOC110618093 LOC110625505 LOC110612220
